# Galactose metabolism - Mycobacterium adipatum
KEGG pathway madi00052
Organism: Mycobacterium adipatum (Prokaryotes > Bacteria > Actinomycetota > Mycobacterium)
Genes are placed on KEGG's reference pathway by orthology. The organism may not use every step.
Only part of this genome's gene assignments is listed here.
Class: Metabolism > Carbohydrate metabolism

[UDP-Galf biosynthesis, UDP-Glc => UDP-Galf (module M01004, complete in this genome)]
Step 1: UDP-glucose <=> UDP-alpha-D-galactose (R00291, EC 5.1.3.2). Catalysed by UDP-glucose 4-epimerase: A7U43_06130, A7U43_26430.
Step 2: UDP-alpha-D-galactose <=> UDP-alpha-D-galactofuranose (R00505, EC 5.4.99.9). Catalysed by UDP-galactopyranose mutase: A7U43_04750.

[Further reactions]
* D-Galactose <=> alpha-D-Galactose (R10619, EC 5.1.3.3). Catalysed by aldose 1-epimerase: A7U43_27395.
* D-Tagatose 6-phosphate <=> D-Tagatose 1,6-bisphosphate. D-Tagatose 6-phosphate + ATP <=> D-Tagatose 1,6-bisphosphate + ADP (R03236, EC 2.7.1.11). Catalysed by 6-phosphofructokinase 2: A7U43_10465; ATP-dependent phosphofructokinase / diphosphate-dependent phosphofructokinase: A7U43_20490.
* D-Tagatose 1,6-bisphosphate <=> Glycerone phosphate + D-Glyceraldehyde 3-phosphate (R01069, EC 4.1.2.40). Catalysed by tagatose 1,6-diphosphate aldolase GatY/KbaY: A7U43_03950; D-tagatose-1,6-bisphosphate aldolase subunit GatZ/KbaZ: A7U43_12440.
* D-Tagatose 6-phosphate <=> D-Tagatose 1,6-bisphosphate. CTP + D-Tagatose 6-phosphate <=> CDP + D-Tagatose 1,6-bisphosphate (R03237, EC 2.7.1.11). Catalysed by 6-phosphofructokinase 2: A7U43_10465.
* D-Tagatose 6-phosphate <=> D-Tagatose 1,6-bisphosphate. UTP + D-Tagatose 6-phosphate <=> UDP + D-Tagatose 1,6-bisphosphate (R03238, EC 2.7.1.11). Catalysed by 6-phosphofructokinase 2: A7U43_10465.
* D-Tagatose 6-phosphate <=> D-Tagatose 1,6-bisphosphate. ITP + D-Tagatose 6-phosphate <=> IDP + D-Tagatose 1,6-bisphosphate (R03239, EC 2.7.1.11). Catalysed by 6-phosphofructokinase 2: A7U43_10465.
* Lactose => alpha-D-Glucose + D-Galactose. Lactose + H2O <=> alpha-D-Glucose + D-Galactose (R01678, EC 3.2.1.23). Catalysed by beta-galactosidase: A7U43_08220.
* alpha-D-Glucose <=> alpha-D-Glucose 6-phosphate. ATP + alpha-D-Glucose <=> ADP + alpha-D-Glucose 6-phosphate (R01786, EC 2.7.1.2). Catalysed by glucokinase: A7U43_25510.
* Galactan => D-Galactose. Galactan + H2O <=> D-Galactose + Galactan (R01105, EC 3.2.1.23). Catalysed by beta-galactosidase: A7U43_08220.
* alpha-D-Galactosyl-(1->3)-1D-myo-inositol <=> D-Galactose + myo-Inositol. alpha-D-Galactosyl-(1->3)-1D-myo-inositol + H2O <=> myo-Inositol + D-Galactose (R01194, EC 3.2.1.22). Catalysed by alpha-galactosidase: A7U43_12455.
* Raffinose => Sucrose. Raffinose + H2O <=> D-Galactose + Sucrose (R01103, EC 3.2.1.22). Catalysed by alpha-galactosidase: A7U43_12455.
* Sucrose => D-Glucose + D-Fructose. Sucrose + H2O <=> D-Fructose + D-Glucose (R00801, EC 3.2.1.20). Catalysed by alpha-glucosidase: A7U43_11860.
* Melibiose => D-Galactose + D-Glucose. Melibiose + H2O <=> D-Galactose + D-Glucose (R01101, EC 3.2.1.22). Catalysed by alpha-galactosidase: A7U43_12455.
* Stachyose => D-Galactose + Raffinose. Stachyose + H2O <=> Raffinose + D-Galactose (R03634, EC 3.2.1.22). Catalysed by alpha-galactosidase: A7U43_12455.
* D-Gal alpha 1->6D-Gal alpha 1->6D-Glucose => Melibiose + D-Galactose. D-Gal alpha 1->6D-Gal alpha 1->6D-Glucose + H2O <=> D-Galactose + Melibiose (R05549, EC 3.2.1.22). Catalysed by alpha-galactosidase: A7U43_12455.
* D-Glucose 1-phosphate <=> UDP-glucose. UTP + D-Glucose 1-phosphate <=> Diphosphate + UDP-glucose (R00289, EC 2.7.7.9). Catalysed by UTP--glucose-1-phosphate uridylyltransferase: A7U43_24275.
* D-Glucose 1-phosphate <=> alpha-D-Glucose 6-phosphate (R00959, EC 5.4.2.2). Catalysed by phosphoglucomutase: A7U43_21460.
* 3-beta-D-Galactosyl-sn-glycerol <=> Glycerol + D-Galactose. 3-beta-D-Galactosyl-sn-glycerol + H2O <=> D-Galactose + Glycerol (R01104, EC 3.2.1.22). Catalysed by alpha-galactosidase: A7U43_12455.
* Epimelibiose <=> D-Mannose + D-Galactose. Epimelibiose + H2O <=> D-Mannose + D-Galactose (R01329, EC 3.2.1.22). Catalysed by alpha-galactosidase: A7U43_12455.
* Melibiitol <=> D-Sorbitol + D-Galactose. Melibiitol + H2O <=> D-Sorbitol + D-Galactose (R02926, EC 3.2.1.22). Catalysed by alpha-galactosidase: A7U43_12455.

[Modules complete in this genome]
* UDP-Galf biosynthesis, UDP-Glc => UDP-Galf (M01004)
